Organism: Candidatus Thermokryptus mobilis. Proteins placed by automatic annotation (unreviewed entries).

Sub-pathway: isopentenyl diphosphate from 1-deoxy-D-xylulose 5-phosphate
Step 1 of 6: 1-deoxy-D-xylulose-5-phosphate reductoisomerase (EC 1.1.1.267). Genes: dxr (JGI1_01600, A0A0S4N7H5)
  2-C-methyl-D-erythritol 4-phosphate + NADP(+) = 1-deoxy-D-xylulose 5-phosphate + NADPH + H(+) [RHEA:13717]
Step 2 of 6: 2-C-methyl-D-erythritol 4-phosphate cytidylyltransferase (EC 2.7.7.60). Genes: ispD (JGI1_00749, A0A0S4MYN5)
  2-C-methyl-D-erythritol 4-phosphate + CTP + H(+) = 4-CDP-2-C-methyl-D-erythritol + diphosphate [RHEA:13429]
Step 3 of 6: 4-(cytidine 5'-diphospho)-2-C-methyl-D-erythritol kinase (EC 2.7.1.148). Genes: ispE (JGI1_01536, A0A0S4N670)
  4-CDP-2-C-methyl-D-erythritol + ATP = 4-CDP-2-C-methyl-D-erythritol 2-phosphate + ADP + H(+) [RHEA:18437]
Step 4 of 6: 2-C-methyl-D-erythritol 2,4-cyclodiphosphate synthase (EC 4.6.1.12). Genes: ispF (JGI1_00376, A0A0S4MU86)
  4-CDP-2-C-methyl-D-erythritol 2-phosphate = 2-C-methyl-D-erythritol 2,4-cyclic diphosphate + CMP [RHEA:23864]
Step 5 of 6: (E)-4-hydroxy-3-methylbut-2-enyl-diphosphate synthase (flavodoxin) (EC 1.17.7.3). Genes: ispG (JGI1_01328, A0A0S4N421)
  (2E)-4-hydroxy-3-methylbut-2-enyl diphosphate + oxidized [flavodoxin] + H2O + 2 H(+) = 2-C-methyl-D-erythritol 2,4-cyclic diphosphate + reduced [flavodoxin] [RHEA:43604]
Step 6 of 6: 4-hydroxy-3-methylbut-2-enyl diphosphate reductase (EC 1.17.7.4). Genes: ispH (JGI1_01486, A0A0S4N548)
  isopentenyl diphosphate + 2 oxidized [2Fe-2S]-[ferredoxin] + H2O = (2E)-4-hydroxy-3-methylbut-2-enyl diphosphate + 2 reduced [2Fe-2S]-[ferredoxin] + 2 H(+) [RHEA:24488]
  dimethylallyl diphosphate + 2 oxidized [2Fe-2S]-[ferredoxin] + H2O = (2E)-4-hydroxy-3-methylbut-2-enyl diphosphate + 2 reduced [2Fe-2S]-[ferredoxin] + 2 H(+) [RHEA:24825]

Pathway: isopentenyl diphosphate biosynthesis via DXP pathway (isoprenoid biosynthesis) in Candidatus Thermokryptus mobilis.
